MapMan bin: Secondary metabolism > phenolics > flavonoid biosynthesis > chalcones > chalcone synthase activity
Species: Oropetium thomaeum
Database: MapMan bin assignment (PLAZA 5.0)
Identifier: 9.2.2.2.1
Parent bin: Secondary metabolism > phenolics > flavonoid biosynthesis > chalcones
Child terms with annotated genes: Secondary metabolism > phenolics > flavonoid biosynthesis > chalcones > chalcone synthase activity > regulatory substrate adaptor of SCF ubiquitin ligase (KFB-CHS) (1)

Secondary metabolism > phenolics > flavonoid biosynthesis > chalcones > chalcone synthase activity > regulatory substrate adaptor of SCF ubiquitin ligase (KFB-CHS) (1):
Ot_Chr3_g26372
